# Histidine metabolism - Candidatus Palibaumannia cicadellinicola B-GSS
KEGG pathway bcig00340
Organism: Candidatus Palibaumannia cicadellinicola B-GSS (Prokaryotes > Bacteria > other Gammaproteobacteria > Palibaumannia)
Genes are placed on KEGG's reference pathway by orthology. The organism may not use every step.
Class: Metabolism > Amino acid metabolism

[Histidine biosynthesis, PRPP => histidine (module M00026, complete in this genome)]
1. 5-Phospho-alpha-D-ribose 1-diphosphate <=> 1-(5-Phospho-D-ribosyl)-ATP. 1-(5-Phospho-D-ribosyl)-ATP + Diphosphate <=> ATP + 5-Phospho-alpha-D-ribose 1-diphosphate (R01071, EC 2.4.2.17). Catalysed by ATP phosphoribosyltransferase: hisG (AB162_355).
2. 1-(5-Phospho-D-ribosyl)-ATP => Phosphoribosyl-AMP. 1-(5-Phospho-D-ribosyl)-ATP + H2O <=> Phosphoribosyl-AMP + Diphosphate (R04035, EC 3.6.1.31). Catalysed by phosphoribosyl-AMP cyclohydrolase / phosphoribosyl-ATP pyrophosphohydrolase: hisI (AB162_348).
3. Phosphoribosyl-AMP => 5-(5-Phospho-D-ribosylaminoformimino)-1-(5-phosphoribosyl)-imidazole-4-carboxamide. Phosphoribosyl-AMP + H2O <=> 5-(5-Phospho-D-ribosylaminoformimino)-1-(5-phosphoribosyl)-imidazole-4-carboxamide (R04037, EC 3.5.4.19). Catalysed by phosphoribosyl-AMP cyclohydrolase / phosphoribosyl-ATP pyrophosphohydrolase: hisI.
4. 5-(5-Phospho-D-ribosylaminoformimino)-1-(5-phosphoribosyl)-imidazole-4-carboxamide <=> N-(5'-Phospho-D-1'-ribulosylformimino)-5-amino-1-(5''-phospho-D-ribosyl)-4-imidazolecarboxamide (R04640, EC 5.3.1.16). Catalysed by phosphoribosylformimino-5-aminoimidazole carboxamide ribotide isomerase: hisA (AB162_350).
5. N-(5'-Phospho-D-1'-ribulosylformimino)-5-amino-1-(5''-phospho-D-ribosyl)-4-imidazolecarboxamide => D-erythro-1-(Imidazol-4-yl)glycerol 3-phosphate. N-(5'-Phospho-D-1'-ribulosylformimino)-5-amino-1-(5''-phospho-D-ribosyl)-4-imidazolecarboxamide + L-Glutamine <=> D-erythro-1-(Imidazol-4-yl)glycerol 3-phosphate + 1-(5'-Phosphoribosyl)-5-amino-4-imidazolecarboxamide + L-Glutamate (R04558, EC 4.3.2.10). Catalysed by imidazole glycerol-phosphate synthase subunit HisF: hisF (AB162_349); imidazole glycerol-phosphate synthase subunit HisH: hisH (AB162_351).
6. D-erythro-1-(Imidazol-4-yl)glycerol 3-phosphate => 3-(Imidazol-4-yl)-2-oxopropyl phosphate. D-erythro-1-(Imidazol-4-yl)glycerol 3-phosphate <=> 3-(Imidazol-4-yl)-2-oxopropyl phosphate + H2O (R03457, EC 4.2.1.19). Catalysed by imidazoleglycerol-phosphate dehydratase / histidinol-phosphatase: hisB (AB162_352).
7. 3-(Imidazol-4-yl)-2-oxopropyl phosphate <=> L-Histidinol phosphate. L-Histidinol phosphate + 2-Oxoglutarate <=> 3-(Imidazol-4-yl)-2-oxopropyl phosphate + L-Glutamate (R03243, EC 2.6.1.9). Catalysed by histidinol-phosphate aminotransferase: hisC (AB162_353).
8. L-Histidinol phosphate => L-Histidinol. L-Histidinol phosphate + H2O <=> L-Histidinol + Orthophosphate (R03013, EC 3.1.3.15). Catalysed by imidazoleglycerol-phosphate dehydratase / histidinol-phosphatase: hisB.
9. L-Histidinol => L-Histidinal. L-Histidinol + NAD+ <=> L-Histidinal + NADH + H+ (R03012, EC 1.1.1.23). Catalysed by histidinol dehydrogenase: hisD (AB162_354).
10. L-Histidinal => L-Histidine. L-Histidinal + H2O + NAD+ <=> L-Histidine + NADH + H+ (R01163, EC 1.1.1.23). Catalysed by histidinol dehydrogenase: hisD.

[Further reactions]
  L-Glutamate + L-Cysteine => gamma-L-Glutamyl-L-cysteine. ATP + L-Glutamate + L-Cysteine <=> ADP + Orthophosphate + gamma-L-Glutamyl-L-cysteine (R00894, EC 6.3.2.2). Catalysed by glutamate---cysteine ligase: gshA (AB162_176).

[Modules complete in this genome]
  Histidine biosynthesis, PRPP => histidine (M00026)
